Galactose metabolism in Suillus luteus UH-Slu-Lm8-n1

Class: Carbohydrate metabolism. Proteins placed by automatic annotation (unreviewed entries).

Member: galactokinase (EC 2.7.1.6). Genes: CY34DRAFT_807886 (A0A0D0ADJ1)
  alpha-D-galactose + ATP = alpha-D-galactose 1-phosphate + ADP + H(+) [RHEA:13553]
Member: UDP-glucose--hexose-1-phosphate uridylyltransferase (EC 2.7.7.12). Genes: CY34DRAFT_806660 (A0A0C9ZSX8)
  alpha-D-galactose 1-phosphate + UDP-alpha-D-glucose = alpha-D-glucose 1-phosphate + UDP-alpha-D-galactose [RHEA:13989]
Member: UDP-glucose 4-epimerase (EC 5.1.3.2). Genes: CY34DRAFT_228104 (A0A0C9ZT84)
  UDP-alpha-D-glucose = UDP-alpha-D-galactose [RHEA:22168]
